Pathway: Aminoacyl-tRNA biosynthesis - Sphingomonas radiodurans
KEGG pathway srad00970
Organism: Sphingomonas radiodurans (Prokaryotes > Bacteria > Alphaproteobacteria > Sphingomonas)
Derived from the reference map by orthology, which does not show that the pathway is active here.
Class: Genetic Information Processing > Translation

Reactions
- L-Tyrosine => L-Tyrosyl-tRNA(Tyr). ATP + L-Tyrosine + tRNA(Tyr) <=> AMP + Diphosphate + L-Tyrosyl-tRNA(Tyr) (R02918, EC 6.1.1.1). Catalysed by tyrosyl-tRNA synthetase: tyrS (LLW23_14655).
- L-Alanine => L-Alanyl-tRNA. ATP + L-Alanine + tRNA(Ala) <=> AMP + Diphosphate + L-Alanyl-tRNA (R03038, EC 6.1.1.7). Catalysed by alanyl-tRNA synthetase: alaS (LLW23_14025).
- L-Arginine => L-Arginyl-tRNA(Arg). ATP + L-Arginine + tRNA(Arg) <=> AMP + Diphosphate + L-Arginyl-tRNA(Arg) (R03646, EC 6.1.1.19). Catalysed by arginyl-tRNA synthetase: argS (LLW23_02335).
- L-Asparaginyl-tRNA(Asn) => L-Aspartyl-tRNA(Asn). L-Asparaginyl-tRNA(Asn) + L-Glutamate + Orthophosphate + ADP <=> L-Aspartyl-tRNA(Asn) + L-Glutamine + ATP + H2O (R04212, EC 6.3.5.6). Catalysed by aspartyl-tRNA(Asn)/glutamyl-tRNA(Gln) amidotransferase subunit A: gatA (LLW23_01770); aspartyl-tRNA(Asn)/glutamyl-tRNA(Gln) amidotransferase subunit B: gatB (LLW23_01760); aspartyl-tRNA(Asn)/glutamyl-tRNA(Gln) amidotransferase subunit C: gatC (LLW23_01775).
- L-Cysteine => L-Cysteinyl-tRNA(Cys). ATP + L-Cysteine + tRNA(Cys) <=> AMP + Diphosphate + L-Cysteinyl-tRNA(Cys) (R03650, EC 6.1.1.16). Catalysed by cysteinyl-tRNA synthetase: cysS (LLW23_15265).
- Glutaminyl-tRNA => L-Glutamyl-tRNA(Gln). Glutaminyl-tRNA + L-Glutamate + Orthophosphate + ADP <=> L-Glutamyl-tRNA(Gln) + L-Glutamine + ATP + H2O (R03905, EC 6.3.5.7). Catalysed by aspartyl-tRNA(Asn)/glutamyl-tRNA(Gln) amidotransferase subunit A: gatA; aspartyl-tRNA(Asn)/glutamyl-tRNA(Gln) amidotransferase subunit B: gatB; aspartyl-tRNA(Asn)/glutamyl-tRNA(Gln) amidotransferase subunit C: gatC.
- Glycine => Glycyl-tRNA(Gly). ATP + Glycine + tRNA(Gly) <=> AMP + Diphosphate + Glycyl-tRNA(Gly) (R03654, EC 6.1.1.14). Catalysed by glycyl-tRNA synthetase alpha chain: LLW23_01250; glycyl-tRNA synthetase beta chain: glyS (LLW23_01245).
- L-Histidine => L-Histidyl-tRNA(His). ATP + L-Histidine + tRNA(His) <=> AMP + Diphosphate + L-Histidyl-tRNA(His) (R03655, EC 6.1.1.21). Catalysed by histidyl-tRNA synthetase: hisS (LLW23_11355).
- L-Isoleucine => L-Isoleucyl-tRNA(Ile). ATP + L-Isoleucine + tRNA(Ile) <=> AMP + Diphosphate + L-Isoleucyl-tRNA(Ile) (R03656, EC 6.1.1.5). Catalysed by isoleucyl-tRNA synthetase: ileS (LLW23_05225).
- L-Leucine => L-Leucyl-tRNA. ATP + L-Leucine + tRNA(Leu) <=> AMP + Diphosphate + L-Leucyl-tRNA (R03657, EC 6.1.1.4). Catalysed by leucyl-tRNA synthetase: leuS (LLW23_08475).
- L-Lysine => L-Lysyl-tRNA. ATP + L-Lysine + tRNA(Lys) <=> AMP + Diphosphate + L-Lysyl-tRNA (R03658, EC 6.1.1.6). Catalysed by lysyl-tRNA synthetase, class I: LLW23_11500.
- L-Methionine => L-Methionyl-tRNA. ATP + L-Methionine + tRNA(Met) <=> AMP + Diphosphate + L-Methionyl-tRNA (R03659, EC 6.1.1.10). Catalysed by methionyl-tRNA synthetase: metG (LLW23_00125).
- L-Methionyl-tRNA + 10-Formyltetrahydrofolate <=> Tetrahydrofolate + N-Formylmethionyl-tRNA (R03940, EC 2.1.2.9). Catalysed by methionyl-tRNA formyltransferase: fmt (LLW23_16685).
- L-Phenylalanine => L-Phenylalanyl-tRNA(Phe). ATP + L-Phenylalanine + tRNA(Phe) <=> AMP + Diphosphate + L-Phenylalanyl-tRNA(Phe) (R03660, EC 6.1.1.20). Catalysed by phenylalanyl-tRNA synthetase alpha chain: pheS (LLW23_06030); phenylalanyl-tRNA synthetase beta chain: pheT (LLW23_06035).
- L-Proline => L-Prolyl-tRNA(Pro). ATP + L-Proline + tRNA(Pro) <=> AMP + Diphosphate + L-Prolyl-tRNA(Pro) (R03661, EC 6.1.1.15). Catalysed by prolyl-tRNA synthetase: LLW23_01130.
- L-Serine => L-Seryl-tRNA(Ser). ATP + L-Serine + tRNA(Ser) <=> AMP + Diphosphate + L-Seryl-tRNA(Ser) (R03662, EC 6.1.1.11). Catalysed by seryl-tRNA synthetase: serS (LLW23_14665).
- L-Threonine => L-Threonyl-tRNA(Thr). ATP + L-Threonine + tRNA(Thr) <=> AMP + Diphosphate + L-Threonyl-tRNA(Thr) (R03663, EC 6.1.1.3). Catalysed by threonyl-tRNA synthetase: thrS (LLW23_07315).
- L-Tryptophan => L-Tryptophanyl-tRNA(Trp). ATP + L-Tryptophan + tRNA(Trp) <=> AMP + Diphosphate + L-Tryptophanyl-tRNA(Trp) (R03664, EC 6.1.1.2). Catalysed by tryptophanyl-tRNA synthetase: trpS (LLW23_14285).
- L-Valine => L-Valyl-tRNA(Val). ATP + L-Valine + tRNA(Val) <=> AMP + Diphosphate + L-Valyl-tRNA(Val) (R03665, EC 6.1.1.9). Catalysed by valyl-tRNA synthetase: LLW23_05645.
- L-Aspartate => L-Aspartyl-tRNA(Asp). tRNA(Asp) + L-Aspartate + ATP <=> L-Aspartyl-tRNA(Asp) + Diphosphate + AMP (R05577, EC 6.1.1.12). Catalysed by aspartyl-tRNA synthetase: aspS (LLW23_00030).
- L-Glutamate => L-Glutamyl-tRNA(Glu). tRNA(Glu) + L-Glutamate + ATP <=> L-Glutamyl-tRNA(Glu) + Diphosphate + AMP (R05578, EC 6.1.1.17). Catalysed by glutamyl-tRNA synthetase: gltX (LLW23_11520), gltX (LLW23_15615).
- L-Serine => L-Seryl-tRNA(Sec). ATP + L-Serine + tRNA(Sec) <=> AMP + Diphosphate + L-Seryl-tRNA(Sec) (R08218, EC 6.1.1.11). Catalysed by seryl-tRNA synthetase: serS.

Other genes on the map
- LLW23_11410: tRNA-Ala [K14218]
- LLW23_16170: tRNA-Ala [K14218]
- LLW23_04165: tRNA-Ala [K14218]
- LLW23_13500: tRNA-Ala [K14218]
- LLW23_17020: tRNA-Arg [K14219]
- LLW23_15685: tRNA-Arg [K14219]
- LLW23_01575: tRNA-Arg [K14219]
- LLW23_15595: tRNA-Arg [K14219]
- LLW23_16500: tRNA-Asn [K14220]
- LLW23_01040: tRNA-Asp [K14221]
- LLW23_05670: tRNA-Cys [K14222]
- LLW23_11580: tRNA-Gln [K14223]
- LLW23_02405: tRNA-Gln [K14223]
- LLW23_02485: tRNA-Glu [K14224]
- LLW23_03330: tRNA-Glu [K14224]
- LLW23_17140: tRNA-Gly [K14225]
- LLW23_02725: tRNA-Gly [K14225]
- LLW23_10085: tRNA-Gly [K14225]
- LLW23_16070: tRNA-His [K14226]
- LLW23_11405: tRNA-Ile [K14227]
- LLW23_13495: tRNA-Ile [K14227]
- LLW23_16130: tRNA-Leu [K14228]
- LLW23_04705: tRNA-Leu [K14228]
- LLW23_06435: tRNA-Leu [K14228]
- LLW23_14695: tRNA-Leu [K14228]
- LLW23_00630: tRNA-Leu [K14228]
- LLW23_02600: tRNA-Lys [K14229]
- LLW23_00425: tRNA-Lys [K14229]
- LLW23_16100: tRNA-Met [K14230]
- LLW23_11425: tRNA-Met [K14230]
- LLW23_13515: tRNA-Met [K14230]
- LLW23_16575: tRNA-Ile [K14230]
- LLW23_08810: tRNA-Phe [K14231]
- LLW23_11800: tRNA-Pro [K14232]
- LLW23_00475: tRNA-Pro [K14232]
- LLW23_16570: tRNA-Pro [K14232]
- LLW23_08825: tRNA-Ser [K14233]
- LLW23_08165: tRNA-Ser [K14233]
- LLW23_00155: tRNA-Ser [K14233]
- LLW23_13430: tRNA-Ser [K14233]
- LLW23_00965: tRNA-Thr [K14234]
- LLW23_10465: tRNA-Thr [K14234]
- LLW23_07010: tRNA-Thr [K14234]
- LLW23_05915: tRNA-Trp [K14235]
- LLW23_17245: tRNA-Tyr [K14236]
- LLW23_04500: tRNA-Val [K14237]
- LLW23_15990: tRNA-Val [K14237]
- LLW23_15150: tRNA-Val [K14237]
